Organism: Natrinema limicola JCM 13563. Proteins placed by automatic annotation (unreviewed entries).

Sub-pathway: L-homocysteine from S-adenosyl-L-homocysteine
Step 1 of 1: adenosylhomocysteinase (EC 3.13.2.1). Genes: ahcY (C476_12216, M0C9B6)
  S-adenosyl-L-homocysteine + H2O = L-homocysteine + adenosine [RHEA:21708]

Pathway: L-homocysteine biosynthesis (amino-acid biosynthesis) in Natrinema limicola JCM 13563.
